Organism: Populus trichocarpa
Source: MapMan bin assignment (PLAZA 5.0)

4-hydroxyphenylpyruvate dioxygenase (2):
LOC7480718, Potri.005G205200

Homogentisate phytyltransferase (3):
LOC7488957, Potri.006G166100, LOC7458405

MPBQ-methyltransferase (3):
- LOC7473437 (2-methyl-6-phytyl-1,4-hydroquinone methyltransferase, chloroplastic)
- LOC7476869 (2-methyl-6-phytyl-1,4-hydroquinone methyltransferase, chloroplastic)
- LOC7480667 (2-methyl-6-phytyl-1,4-hydroquinone methyltransferase, chloroplastic)

Cyclase (1):
LOC18107478

Methyltransferase (1):
LOC7465624

Phytol kinase (5):
LOC18109105, LOC7468460, LOC7487814, Potri.008G029000, Potri.009G074800

Phytyl-phosphate kinase (2):
LOC7455929, LOC18095419

MapMan bin: Redox homeostasis > tocopherol biosynthesis
Identifier: 10.6
Parent bin: Redox homeostasis
Child terms with annotated genes: Redox homeostasis > tocopherol biosynthesis > 4-hydroxyphenylpyruvate dioxygenase (HPPD) (2); Redox homeostasis > tocopherol biosynthesis > homogentisate phytyltransferase (VTE2/HPT) (3); Redox homeostasis > tocopherol biosynthesis > MPBQ-methyltransferase (VTE3) (3); Redox homeostasis > tocopherol biosynthesis > tocopherol cyclase (VTE1/TC) (1); Redox homeostasis > tocopherol biosynthesis > gamma-tocopherol methyltransferase (VTE4/TMT) (1); Redox homeostasis > tocopherol biosynthesis > phytol kinase (VTE5) (5); Redox homeostasis > tocopherol biosynthesis > phytyl-phosphate kinase (VTE6) (2)
